Gut microbiome atlas model msp_0187: Streptomycin biosynthesis
Organism: Bacteroides togonis (metagenomic species pangenome msp_0187)
8 reactions.
The model file names no subsystems; reactions are grouped by the subsystem or pathway that their identifiers have in BiGG, VMH, KEGG or MetaCyc, so a group may be only a fragment of its pathway.

- ATP + D-Glucose -> ADP + D-glucose-6-phosphate in the cytosol. ATP:D-glucose 6-phosphotransferase (EC 2.7.1.1, 2.7.1.2), no gene assigned.
- D-glucose-6-phosphate <-> Inositol 3-phosphate in the cytosol. 1D-myo-inositol-3-phosphate lyase (isomerizing) (EC 5.5.1.4), no gene assigned.
- H2O + Inositol 3-phosphate -> Phosphate + H+ + L-Inositol in the cytosol. 1D-myo-Inositol 3-phosphate phosphahydrolase (EC 3.1.3.25), no gene assigned.
- NADH + H+ + 2-Inosose -> NAD + L-Inositol in the cytosol. myo-Inositol:NAD+ 2-oxidoreductase (EC 1.1.1.18), no gene assigned.
- Glucose-1-phosphate + TTP <-> PPi + dTDPglucose in the cytosol. dTTP:alpha-D-glucose-1-phosphate thymidylyltransferase (EC 2.7.7.24, 2.7.7.33), no gene assigned.
- dTDPglucose -> H2O + dTDP-4-oxo-6-deoxy-D-glucose in the cytosol. dTDPglucose 4,6-hydro-lyase (EC 4.2.1.46), no gene assigned.
- dTDP-4-oxo-6-deoxy-D-glucose <-> dTDP-4-oxo-L-rhamnose in the cytosol. dTDP-4-dehydro-6-deoxy-D-glucose 3,5-epimerase (EC 5.1.3.13), no gene assigned.
- NADPH + H+ + dTDP-4-oxo-L-rhamnose -> NADP + dTDP-rhamnose in the cytosol. dTDP-6-deoxy-L-mannose:NADP+ 4-oxidoreductase (EC 1.1.1.133), no gene assigned.